1,6-anhydro-N-acetylmuramate degradation in Orbus hercynius

Class: Amino-sugar metabolism. Proteins placed by automatic annotation (unreviewed entries).

Member: anhydro-N-acetylmuramic acid kinase (EC 2.7.1.170). Genes: anmK (DES39_1253, A0A495REC1)
  1,6-anhydro-N-acetyl-beta-muramate + ATP + H2O = N-acetyl-D-muramate 6-phosphate + ADP + H(+) [RHEA:24952]
Member: N-acetylmuramic acid 6-phosphate etherase (EC 4.2.1.126). Genes: murQ (DES39_0058, A0A495RHF6)
  N-acetyl-D-muramate 6-phosphate + H2O = N-acetyl-D-glucosamine 6-phosphate + (R)-lactate [RHEA:26410]
